A KEGG organism pathway
Organism: Shigella sonnei Ss046 (Prokaryotes > Bacteria > Enterobacteria > Shigella)
Projected from a reference pathway through KEGG orthologs, so not all of it need apply to this organism.

[Reactions]
  L-Lysine => N6-Hydroxy-L-lysine. L-Lysine + Oxygen + NADPH + H+ <=> N6-Hydroxy-L-lysine + NADP+ + H2O (R00448, EC 1.14.13.59). Catalysed by lysine N6-hydroxylase: iucD (SSON_3604).
  N6-Hydroxy-L-lysine => N6-Acetyl-N6-hydroxy-L-lysine. Acetyl-CoA + N6-Hydroxy-L-lysine <=> CoA + N6-Acetyl-N6-hydroxy-L-lysine (R03168, EC 2.3.1.102). Catalysed by acetyl CoA:N6-hydroxylysine acetyl transferase: iucB (SSON_3602).
  N6-Acetyl-N6-hydroxy-L-lysine => N2-Citryl-N6-acetyl-N6-hydroxy-L-lysine. Citrate + N6-Acetyl-N6-hydroxy-L-lysine + ATP <=> N2-Citryl-N6-acetyl-N6-hydroxy-L-lysine + AMP + Diphosphate (R10090, EC 6.3.2.38). Catalysed by N2-citryl-N6-acetyl-N6-hydroxylysine synthase: iucA (SSON_3601).
  N2-Citryl-N6-acetyl-N6-hydroxy-L-lysine => Aerobactin. N2-Citryl-N6-acetyl-N6-hydroxy-L-lysine + N6-Acetyl-N6-hydroxy-L-lysine + ATP <=> Aerobactin + AMP + Diphosphate (R10091, EC 6.3.2.39). Catalysed by aerobactin synthase: iucC (SSON_3603).

The pathway described above: Biosynthesis of various other secondary metabolites - Shigella sonnei Ss046
KEGG pathway ssn00997
Class: Metabolism > Biosynthesis of other secondary metabolites
